Organism: Tepidanaerobacter syntrophicus. Proteins placed by automatic annotation (unreviewed entries).

Sub-pathway: 7,8-dihydroneopterin triphosphate from GTP
Step 1 of 1: GTP cyclohydrolase I (EC 3.5.4.16). Genes: folE2 (TSYNT_8149, A0A0U9HIA9)
  GTP + H2O = 7,8-dihydroneopterin 3'-triphosphate + formate + H(+) [RHEA:17473]

Pathway: 7,8-dihydroneopterin triphosphate biosynthesis (cofactor biosynthesis) in Tepidanaerobacter syntrophicus.
